A KEGG organism pathway
Organism: Microcella humidisoli (Prokaryotes > Bacteria > Actinomycetota > Microcella)
Derived from the reference map by orthology, which does not show that the pathway is active here.

Reactions:
1-Hydroxymethylnaphthalene => 1-Naphthaldehyde. 1-Hydroxymethylnaphthalene + NAD+ <=> 1-Naphthaldehyde + NADH + H+ (R06917, EC 1.1.1.1). Catalysed by S-(hydroxymethyl)glutathione dehydrogenase / alcohol dehydrogenase: NNL39_07615.
(2-Naphthyl)methanol => 2-Naphthaldehyde. (2-Naphthyl)methanol + NAD+ <=> 2-Naphthaldehyde + NADH + H+ (R06927, EC 1.1.1.1). Catalysed by S-(hydroxymethyl)glutathione dehydrogenase / alcohol dehydrogenase: NNL39_07615.

The pathway described above: Naphthalene degradation - Microcella humidisoli
KEGG pathway mhum00626
Class: Metabolism > Xenobiotics biodegradation and metabolism
